Tfr2
Organism: Mus musculus (translated from human by orthology)
Identifier: Q9JKX3
Protein name: Transferrin receptor protein 2

Regulation collected from pathway and interaction resources:
Rgma (Repulsive guidance molecule A) acts on Tfr2 [CellTalkDB; PMID 22728873]
Tf (Serotransferrin) acts on Tfr2 [CellPhoneDB, CellTalkDB, Cellinker, Fantom5, HPRD, Ramilowski2015, STRING, connectomeDB2020, iTALK; PMID 11027676]
Gata2 (Endothelial transcription factor GATA-2) induces transcription of Tfr2 [ORegAnno, DoRothEA confidence D; PMID 22951020]
Binding partners, no direction known: Hfe [HINT, HPMR, HPRD, InnateDB, KEGG; PMID 10638746, 19254567, 16893896, 9465039]